Oxidative phosphorylation in Amazona guildingii

Class: Energy metabolism. Proteins placed by automatic annotation (unreviewed entries).

Other members. Genes: Cox7c (AMAGUI_R01397, A0A7L0LWA0), Cox6a1 (AMAGUI_R03405, A0A7L0MDA7), Cox4i1 (AMAGUI_R08298, A0A7L0MEN5), Cox7b (AMAGUI_R07857, A0A7L0MSG4), Cox5a (AMAGUI_R00179, A0A7L0MVD1), Cox8a (AMAGUI_R05913, A0A7L0MWA5)
